Glycosylphosphatidylinositol-anchor biosynthesis in Odobenus rosmarus divergens

Class: Glycolipid biosynthesis. Proteins placed by automatic annotation (unreviewed entries).

Member: N-acetylglucosaminylphosphatidylinositol deacetylase (EC 3.5.1.89). Genes: PIGL (A0A2U3WZE4)
  a 6-(N-acetyl-alpha-D-glucosaminyl)-1-(1,2-diacyl-sn-glycero-3-phospho)-1D-myo-inositol + H2O = a 6-(alpha-D-glucosaminyl)-1-(1,2-diacyl-sn-glycero-3-phospho)-1D-myo-inositol + acetate [RHEA:11660]
Member: phosphatidylinositol N-acetylglucosaminyltransferase (EC 2.4.1.198). Genes: PIGA (A0A2U3X0L8)
  a 1,2-diacyl-sn-glycero-3-phospho-(1D-myo-inositol) + UDP-N-acetyl-alpha-D-glucosamine = a 6-(N-acetyl-alpha-D-glucosaminyl)-1-(1,2-diacyl-sn-glycero-3-phospho)-1D-myo-inositol + UDP + H(+) [RHEA:14789]
Other members. Genes: PIGO (A0A2U3VCJ7), PIGU (A0A2U3VEL7), PIGV (A0A2U3VIR1), PIGG (A0A2U3VML6), PIGH (A0A2U3VR06), PIGW (A0A2U3VR86), PIGN (A0A2U3VS74), PIGS (A0A2U3VW56), PIGF (A0A2U3W5P1), PIGM (A0A2U3WGR7), PIGK (A0A2U3WN29), PIGC (A0A2U3WT09), PIGP (A0A2U3X617)
